Pathway: Propanoate metabolism - Stenotrophomonas indicatrix
KEGG pathway sinc00640
Organism: Stenotrophomonas indicatrix (Prokaryotes > Bacteria > other Gammaproteobacteria > Stenotrophomonas)
Projected from a reference pathway through KEGG orthologs, so not all of it need apply to this organism.
Class: Metabolism > Carbohydrate metabolism

Methylcitrate cycle (module M00982, complete in this genome)
1. Oxaloacetate + Propanoyl-CoA <=> 2-Methylcitrate. 2-Methylcitrate + CoA <=> Propanoyl-CoA + Oxaloacetate + H2O (R00931, EC 2.3.3.5). Catalysed by 2-methylcitrate synthase: prpC_2 (DAIF1_31520).
2. 2-Methylcitrate => 2-Methyl-trans-aconitate. 2-Methylcitrate <=> 2-Methyl-trans-aconitate + H2O (R11263, EC 4.2.1.117). Catalysed by 2-methylcitrate dehydratase (2-methyl-trans-aconitate forming): acnM (DAIF1_31510).
3. 2-Methyl-trans-aconitate <=> (Z)-But-2-ene-1,2,3-tricarboxylate (R11264, EC 5.3.3.-). Catalysed by 2-methylaconitate isomerase: prpF (DAIF1_31490).
Alternative to steps 2-3: 2-Methylcitrate => (Z)-But-2-ene-1,2,3-tricarboxylate. 2-Methylcitrate <=> (Z)-But-2-ene-1,2,3-tricarboxylate + H2O (R04424, EC 4.2.1.79). Catalysed by 2-methylcitrate dehydratase: prpD (DAIF1_31480).
4. (Z)-But-2-ene-1,2,3-tricarboxylate <=> (2S,3R)-3-Hydroxybutane-1,2,3-tricarboxylate. (2S,3R)-3-Hydroxybutane-1,2,3-tricarboxylate <=> (Z)-But-2-ene-1,2,3-tricarboxylate + H2O (R04425, EC 4.2.1.99). Catalysed by aconitate hydratase 2 / 2-methylisocitrate dehydratase: acnB (DAIF1_20110).
5. (2S,3R)-3-Hydroxybutane-1,2,3-tricarboxylate <=> Succinate. (2S,3R)-3-Hydroxybutane-1,2,3-tricarboxylate <=> Pyruvate + Succinate (R00409, EC 4.1.3.30). Catalysed by methylisocitrate lyase: prpB (DAIF1_31530).
6. Succinate => Fumarate. Quinone + Succinate <=> Hydroquinone + Fumarate (R02164, EC 1.3.5.1). Catalysed by succinate dehydrogenase flavoprotein subunit: sdhA (DAIF1_16250); succinate dehydrogenase iron-sulfur subunit: sdhB (DAIF1_16260); succinate dehydrogenase cytochrome b subunit: sdhC (DAIF1_16230); succinate dehydrogenase membrane anchor subunit: DAIF1_16240.
7. Fumarate => (S)-Malate. (S)-Malate <=> Fumarate + H2O (R01082, EC 4.2.1.2). Catalysed by fumarate hydratase, class I: fumA (DAIF1_27560); fumarate hydratase, class II: fumC (DAIF1_27270).
8. (S)-Malate => Oxaloacetate. (S)-Malate + NAD+ <=> Oxaloacetate + NADH + H+ (R00342, EC 1.1.1.37). Catalysed by malate dehydrogenase: mdh (DAIF1_08480). Alternatively: (S)-Malate + Quinone <=> Oxaloacetate + Hydroquinone (R00361, EC 1.1.5.4). Catalysed by malate dehydrogenase (quinone): mqo (DAIF1_11470).

Further reactions
Propenoyl-CoA <=> 3-Hydroxypropionyl-CoA. 3-Hydroxypropionyl-CoA <=> Propenoyl-CoA + H2O (R03045, EC 4.2.1.17). Catalysed by 3-hydroxyacyl-CoA dehydrogenase / enoyl-CoA hydratase / 3-hydroxybutyryl-CoA epimerase: fadJ (DAIF1_31050).
3-Oxopropanoate => Acetyl-CoA. 3-Oxopropanoate + CoA + NAD+ <=> Acetyl-CoA + CO2 + NADH + H+ (R00705, EC 1.2.1.18, 1.2.1.27). Catalysed by malonate-semialdehyde dehydrogenase (acetylating) / methylmalonate-semialdehyde dehydrogenase: mmsA (DAIF1_02320).
3-Oxopropanoate => Acetyl-CoA. 3-Oxopropanoate + CoA + NADP+ <=> Acetyl-CoA + CO2 + NADPH + H+ (R00706, EC 1.2.1.18). Catalysed by malonate-semialdehyde dehydrogenase (acetylating) / methylmalonate-semialdehyde dehydrogenase: mmsA.
Propanoyl-CoA <=> Propionyladenylate. Propionyladenylate + CoA <=> AMP + Propanoyl-CoA (R00926, EC 6.2.1.1, 6.2.1.17). Catalysed by acetyl-CoA synthetase: acsA_1 (DAIF1_39520), acsA_2 (DAIF1_41170); propionyl-CoA synthetase: acs (DAIF1_08500).
Propionyladenylate <=> Propanoate. ATP + Propanoate <=> Diphosphate + Propionyladenylate (R01354, EC 6.2.1.1, 6.2.1.17). Catalysed by acetyl-CoA synthetase: acsA_1, acsA_2; propionyl-CoA synthetase: acs.
Thiamin diphosphate + 2-Oxobutanoate => 2-(alpha-Hydroxypropyl)thiamine diphosphate. 2-Oxobutanoate + Thiamin diphosphate <=> 2-(alpha-Hydroxypropyl)thiamine diphosphate + CO2 (R10996, EC 1.2.4.4). Catalysed by 2-oxoisovalerate dehydrogenase E1 component subunit alpha: pdhA (DAIF1_38770); 2-oxoisovalerate dehydrogenase E1 component subunit beta: pdhB (DAIF1_38780); 2-oxoisovalerate dehydrogenase E1 component: dxs_1 (DAIF1_27400).
2-(alpha-Hydroxypropyl)thiamine diphosphate + Enzyme N6-(lipoyl)lysine <=> Enzyme N6-(S-propyldihydrolipoyl)lysine + Thiamin diphosphate (R10997, EC 1.2.4.4). Catalysed by 2-oxoisovalerate dehydrogenase E1 component subunit alpha: pdhA; 2-oxoisovalerate dehydrogenase E1 component subunit beta: pdhB; 2-oxoisovalerate dehydrogenase E1 component: dxs_1.
Enzyme N6-(S-propyldihydrolipoyl)lysine => Enzyme N6-(dihydrolipoyl)lysine + Propanoyl-CoA. Propanoyl-CoA + Enzyme N6-(dihydrolipoyl)lysine <=> CoA + Enzyme N6-(S-propyldihydrolipoyl)lysine (R10998, EC 2.3.1.168). Catalysed by 2-oxoisovalerate dehydrogenase E2 component (dihydrolipoyl transacylase): pdhC (DAIF1_38800).
Enzyme N6-(dihydrolipoyl)lysine => Enzyme N6-(lipoyl)lysine. Enzyme N6-(dihydrolipoyl)lysine + NAD+ <=> Enzyme N6-(lipoyl)lysine + NADH + H+ (R07618, EC 1.8.1.4). Catalysed by dihydrolipoyl dehydrogenase: lpd (DAIF1_27330), sthA (DAIF1_36440).
Propenoyl-CoA => Propanoyl-CoA. Propanoyl-CoA + NADP+ <=> Propenoyl-CoA + NADPH + H+ (R00919, EC 1.3.1.-). Catalysed by acrylyl-CoA reductase (NADPH): acuI (DAIF1_31410).
3-Oxopropanoate <=> beta-Alanine. L-Alanine + 3-Oxopropanoate <=> Pyruvate + beta-Alanine (R00907, EC 2.6.1.18). Catalysed by beta-alanine--pyruvate transaminase: bauA (DAIF1_14140).
beta-Alanine <=> 3-Oxopropanoate. beta-Alanine + 2-Oxoglutarate <=> 3-Oxopropanoate + L-Glutamate (R00908, EC 2.6.1.19). Catalysed by 4-aminobutyrate aminotransferase / (S)-3-amino-2-methylpropionate transaminase / 5-aminovalerate transaminase: rocD2 (DAIF1_12620).
Acetyl-CoA => Malonyl-CoA. ATP + Acetyl-CoA + HCO3- <=> ADP + Orthophosphate + Malonyl-CoA (R00742, EC 6.4.1.2). Catalysed by acetyl-CoA carboxylase, biotin carboxylase subunit: accC (DAIF1_37780); acetyl-CoA carboxylase carboxyl transferase subunit alpha: accA (DAIF1_13320); acetyl-CoA carboxylase carboxyl transferase subunit beta: accD (DAIF1_29510); acetyl-CoA carboxylase biotin carboxyl carrier protein: accB (DAIF1_37770).
(S)-Methylmalonate semialdehyde => Propanoyl-CoA. (S)-Methylmalonate semialdehyde + CoA + NAD+ <=> Propanoyl-CoA + CO2 + NADH + H+ (R00935, EC 1.2.1.27). Catalysed by malonate-semialdehyde dehydrogenase (acetylating) / methylmalonate-semialdehyde dehydrogenase: mmsA.
Succinate <=> Succinyl-CoA. ATP + Succinate + CoA <=> ADP + Orthophosphate + Succinyl-CoA (R00405, EC 6.2.1.5). Catalysed by succinyl-CoA synthetase alpha subunit: sucD (DAIF1_33000); succinyl-CoA synthetase beta subunit: sucC (DAIF1_33010).

Modules complete in this genome
Methylcitrate cycle (M00982)
